Gut microbiome atlas model msp_0095: Selenocompound metabolism
Organism: unclassified Ruminococcaceae (metagenomic species pangenome msp_0095)
7 reactions.
The model file names no subsystems; reactions are grouped by the subsystem or pathway that their identifiers have in BiGG, VMH, KEGG or MetaCyc, so a group may be only a fragment of its pathway.

- H2O + Selenomethionine ⇌ NH3 + 2-Oxobutyrate + Methaneselenol in the cytosol. Selenomethionine methanethiol-lyase (deaminating) (EC 4.4.1.11), no gene assigned.
- ATP + Selenate ⇌ PPi + Adenylylselenate in the cytosol. ATP:sulfate adenylyltransferase (EC 2.7.7.4), no gene assigned.
- Selenocysteine + O-Succinylhomoserine ⇌ Succinate + H+ + Selenocystathionine in the cytosol. O-Succinyl-L-homoserine succinate-lyase (adding cysteine) (EC 2.5.1.48), no gene assigned.
- H2O + Selenocystathionine → NH3 + Pyruvate + Selenohomocysteine in the cytosol. Selenocystathionine L-homocysteine-lyase (deaminating) (EC 4.4.1.8), no gene assigned.
- Selenocysteine + O-Phosphorylhomoserine ⇌ Phosphate + H+ + Selenocystathionine in the cytosol. O-Phosphorylhomoserine succinate-lyase (adding cysteine) (EC 2.5.1.48), no gene assigned.
- 3 NADPH + 3 H+ + Selenite → 3 H2O + 3 NADP + Selenide in the cytosol. Hydrogen selenide:NADP+ oxidoreductase (EC 1.8.1.-), no gene assigned.
- H2O + ATP + Selenide ⇌ Phosphate + AMP + 2 H+ + Selenophosphate in the cytosol. ATP:selenide, water phosphotransferase (EC 2.7.9.3), no gene assigned.